Organism: Sus scrofa

Inferred computationally, by protein orthology, from the curated human pathway; names of forms and residue numbers follow that pathway's proteins.

Steps (the source gives no order; links and order are inferred where one step's product is used by another):

Step 1: VLDLR binds PCSK9
VLDLR [plasma membrane] + PCSK9 [extracellular region] -> VLDL:PCSK9 [plasma membrane]
Where:
  VLDL:PCSK9 = complex of VLDLR, PCSK9
PMID: 18039658, 21273557
Followed by: step 2

Step 2: VLDLR:PCSK9 binds Clathrin-coated vesicles
Clathrin:AP-2 complex + VLDL:PCSK9 -> VLDL:PCSK9:Clathrin:AP2
Compartment: plasma membrane
Where:
  Clathrin:AP-2 complex = complex of AP-2 complex, Clathrin
  AP-2 complex = complex of AP2B1, Adaptor protein complex 2 (AP-2) large adaptins, AP2M1, Ghost homologue of AP2S1
  Adaptor protein complex 2 (AP-2) large adaptins = any of AP2A1, AP2A2(1-939)
  Clathrin = complex of 3 CLTA, 3 CLTC
  VLDL:PCSK9:Clathrin:AP2 = complex of Clathrin:AP-2 complex, VLDL:PCSK9
PMID: 17452316, 18039658
Followed by: step 3

Step 3: VLDLR:PCSK9:Clathrin-coated vesicle translocates from the plasma membrane to lysosomal membrane
VLDL:PCSK9:Clathrin:AP2 [plasma membrane] -> VLDL:PCSK9:Clathrin:AP2 [lysosomal membrane]
PMID: 17452316, 18039658

Step 4: MYLIP dimer ubiquitinates VLDLR on Lys-839
VLDLR [plasma membrane] + 3 K63-Ub [cytosol] -> Ub-K839-VLDLR [plasma membrane]
Enzyme or catalyst: MYLIP dimer [cytosol], ubiquitin protein ligase activity (EC 2.3.2.-)
Activated by: NR1H2,NR1H3 [nucleoplasm]
Where:
  K63-Ub = any of Ub-63-RPS27A(1-76), Ub-63-UBA52(1-76), Ub-63-UBB(1-76) (UBC)
  Ub-63-RPS27A(1-76): with ubiquitinylated lysine at 63
  Ub-63-UBA52(1-76): with ubiquitinylated lysine at 63
  Ub-63-UBB(1-76) (UBC): with ubiquitinylated lysine at 63
  Ub-K839-VLDLR: with ubiquitinylated lysine at 839
  MYLIP dimer = complex of 2 MYLIP
  NR1H2,NR1H3 = any of NR1H2, NR1H3-1
PMID: 22510808, 22936343, 20427281, 19520913, 21734303

Participating genes (14): AP2A1, AP2A2, AP2B1, AP2M1, CLTA, CLTC, MYLIP, NR1H2, NR1H3, PCSK9, RPS27A, UBA52, UBC, VLDLR

Name of the pathway: VLDLR internalisation and degradation
Reactome R-SSC-8866427; GO: low-density lipoprotein particle receptor catabolic process (GO:0032802)

Part of: Plasma lipoprotein clearance

PMID: 18039658